Phosphatidylcholine biosynthesis in Vidua chalybeata

Class: Phospholipid metabolism. Proteins placed by automatic annotation (unreviewed entries).

Sub-pathway: phosphatidylcholine from phosphocholine
Step 1 of 2: choline-phosphate cytidylyltransferase (EC 2.7.7.15). Genes: Pcyt1a (VIDCHA_R09953, A0A851K8U9), Pcyt1b (VIDCHA_R01282, A0A851L220)
  phosphocholine + CTP + H(+) = CDP-choline + diphosphate [RHEA:18997]

Not placed at a step:
Member. Genes: Pemt (VIDCHA_R03774, A0A851KFA4)
  1-hexadecanoyl-2-(4Z,7Z,10Z,13Z,16Z,19Z-docosahexaenoyl)-sn-glycero-3-phospho-N-methylethanolamine + S-adenosyl-L-methionine = 1-hexadecanoyl-2-(4Z,7Z,10Z,13Z,16Z,19Z-docosahexaenoyl)-sn-glycero-3-phospho-N,N-dimethylethanolamine + S-adenosyl-L-homocysteine + H(+) [RHEA:70767]
  1,2-di-(9Z,12Z-octadecadienoyl)-sn-glycero-3-phosphoethanolamine + S-adenosyl-L-methionine = 1,2-di-(9Z,12Z-octadecadienoyl)-sn-glycero-3-phospho-N-methylethanolamine + S-adenosyl-L-homocysteine + H(+) [RHEA:70739]
  1,2-di-(9Z-octadecenoyl)-sn-glycero-3-phospho-N,N-dimethylethanolamine + S-adenosyl-L-methionine = 1,2-di-(9Z-octadecenoyl)-sn-glycero-3-phosphocholine + S-adenosyl-L-homocysteine + H(+) [RHEA:70623]
  1,2-di-(9Z,12Z,15Z-octadecatrienoyl)-sn-glycero-3-phospho-N-methylethanolamine + S-adenosyl-L-methionine = 1,2-di-(9Z,12Z,15Z-octadecatrienoyl)-sn-glycero-3-phospho-N,N-dimethylethanolamine + S-adenosyl-L-homocysteine + H(+) [RHEA:70755]
  1,2-di-(9Z,12Z-octadecadienoyl)-sn-glycero-3-phospho-N,N-dimethylethanolamine + S-adenosyl-L-methionine = 1,2-di-(9Z,12Z-octadecadienoyl)-sn-glycero-3-phosphocholine + S-adenosyl-L-homocysteine + H(+) [RHEA:70747]
  1-hexadecanoyl-2-(4Z,7Z,10Z,13Z,16Z,19Z-docosahexaenoyl)-sn-glycero-3-phospho-N,N-dimethylethanolamine + S-adenosyl-L-methionine = 1-hexadecanoyl-2-(4Z,7Z,10Z,13Z,16Z,19Z-docosahexaenoyl)-sn-glycero-3-phosphocholine + S-adenosyl-L-homocysteine + H(+) [RHEA:70771]
  1,2-di-(9Z-octadecenoyl)-sn-glycero-3-phosphoethanolamine + S-adenosyl-L-methionine = 1,2-di-(9Z-octadecenoyl)-sn-glycero-3-phospho-N-methylethanolamine + S-adenosyl-L-homocysteine + H(+) [RHEA:70619]
  1-hexadecanoyl-2-(4Z,7Z,10Z,13Z,16Z,19Z-docosahexaenoyl)-sn-glycero-3-phosphoethanolamine + S-adenosyl-L-methionine = 1-hexadecanoyl-2-(4Z,7Z,10Z,13Z,16Z,19Z-docosahexaenoyl)-sn-glycero-3-phospho-N-methylethanolamine + S-adenosyl-L-homocysteine + H(+) [RHEA:70763]
  1,2-di-(9Z,12Z,15Z-octadecatrienoyl)-sn-glycero-3-phosphoethanolamine + S-adenosyl-L-methionine = 1,2-di-(9Z,12Z,15Z-octadecatrienoyl)-sn-glycero-3-phospho-N-methylethanolamine + S-adenosyl-L-homocysteine + H(+) [RHEA:70751]
  1,2-di-(9Z,12Z-octadecadienoyl)-sn-glycero-3-phospho-N-methylethanolamine + S-adenosyl-L-methionine = 1,2-di-(9Z,12Z-octadecadienoyl)-sn-glycero-3-phospho-N,N-dimethylethanolamine + S-adenosyl-L-homocysteine + H(+) [RHEA:70743]
  1,2-di-(9Z-octadecenoyl)-sn-glycero-3-phospho-N-methylethanolamine + S-adenosyl-L-methionine = 1,2-di-(9Z-octadecenoyl)-sn-glycero-3-phospho-N,N-dimethylethanolamine + S-adenosyl-L-homocysteine + H(+) [RHEA:46112]
  1,2-di-(9Z,12Z,15Z-octadecatrienoyl)-sn-glycero-3-phospho-N,N-dimethylethanolamine + S-adenosyl-L-methionine = 1,2-di-(9Z,12Z,15Z-octadecatrienoyl)-sn-glycero-3-phosphocholine + S-adenosyl-L-homocysteine + H(+) [RHEA:70759]
